KEGG_G_PATCH_DOMAIN_AND_KOW_MOTIFS-CONTAINING_PROTEIN
Populus trichocarpa, PlantGSEA

G patch domain and KOW motifs-containing protein

Genes (2):
Potri.001G129700, Potri.003G104200
